Regulon: evm_27.TU.AmTr_v1.0_scaffold00001.409 targets (part 7 of 15)
Species: Amborella trichopoda
Database: PlantRegMap
Method: promoter scan with the factor's binding motif, no further support

Genes with the motif in their promoter, continued:
evm_27.TU.AmTr_v1.0_scaffold00034.130, evm_27.TU.AmTr_v1.0_scaffold00034.131, evm_27.TU.AmTr_v1.0_scaffold00034.133, evm_27.TU.AmTr_v1.0_scaffold00034.134, evm_27.TU.AmTr_v1.0_scaffold00034.136, evm_27.TU.AmTr_v1.0_scaffold00034.14, evm_27.TU.AmTr_v1.0_scaffold00034.15, evm_27.TU.AmTr_v1.0_scaffold00034.16, evm_27.TU.AmTr_v1.0_scaffold00034.17, evm_27.TU.AmTr_v1.0_scaffold00034.19, evm_27.TU.AmTr_v1.0_scaffold00034.22, evm_27.TU.AmTr_v1.0_scaffold00034.24, evm_27.TU.AmTr_v1.0_scaffold00034.28, evm_27.TU.AmTr_v1.0_scaffold00034.31, evm_27.TU.AmTr_v1.0_scaffold00034.35, evm_27.TU.AmTr_v1.0_scaffold00034.4, evm_27.TU.AmTr_v1.0_scaffold00034.44, evm_27.TU.AmTr_v1.0_scaffold00034.45, evm_27.TU.AmTr_v1.0_scaffold00034.47, evm_27.TU.AmTr_v1.0_scaffold00034.48, evm_27.TU.AmTr_v1.0_scaffold00034.49, evm_27.TU.AmTr_v1.0_scaffold00034.5, evm_27.TU.AmTr_v1.0_scaffold00034.51, evm_27.TU.AmTr_v1.0_scaffold00034.52, evm_27.TU.AmTr_v1.0_scaffold00034.53,
evm_27.TU.AmTr_v1.0_scaffold00034.54, evm_27.TU.AmTr_v1.0_scaffold00034.57, evm_27.TU.AmTr_v1.0_scaffold00034.58, evm_27.TU.AmTr_v1.0_scaffold00034.6, evm_27.TU.AmTr_v1.0_scaffold00034.60, evm_27.TU.AmTr_v1.0_scaffold00034.62, evm_27.TU.AmTr_v1.0_scaffold00034.63, evm_27.TU.AmTr_v1.0_scaffold00034.64, evm_27.TU.AmTr_v1.0_scaffold00034.66, evm_27.TU.AmTr_v1.0_scaffold00034.67, evm_27.TU.AmTr_v1.0_scaffold00034.69, evm_27.TU.AmTr_v1.0_scaffold00034.73, evm_27.TU.AmTr_v1.0_scaffold00034.74, evm_27.TU.AmTr_v1.0_scaffold00034.76, evm_27.TU.AmTr_v1.0_scaffold00034.78, evm_27.TU.AmTr_v1.0_scaffold00034.8, evm_27.TU.AmTr_v1.0_scaffold00034.80, evm_27.TU.AmTr_v1.0_scaffold00034.83, evm_27.TU.AmTr_v1.0_scaffold00034.85, evm_27.TU.AmTr_v1.0_scaffold00034.86, evm_27.TU.AmTr_v1.0_scaffold00034.92, evm_27.TU.AmTr_v1.0_scaffold00034.94, evm_27.TU.AmTr_v1.0_scaffold00034.95, evm_27.TU.AmTr_v1.0_scaffold00034.97, evm_27.TU.AmTr_v1.0_scaffold00035.14,
evm_27.TU.AmTr_v1.0_scaffold00035.16, evm_27.TU.AmTr_v1.0_scaffold00035.20, evm_27.TU.AmTr_v1.0_scaffold00035.24, evm_27.TU.AmTr_v1.0_scaffold00035.27, evm_27.TU.AmTr_v1.0_scaffold00035.36, evm_27.TU.AmTr_v1.0_scaffold00035.37, evm_27.TU.AmTr_v1.0_scaffold00035.38, evm_27.TU.AmTr_v1.0_scaffold00035.39, evm_27.TU.AmTr_v1.0_scaffold00035.41, evm_27.TU.AmTr_v1.0_scaffold00035.43, evm_27.TU.AmTr_v1.0_scaffold00035.44, evm_27.TU.AmTr_v1.0_scaffold00035.48, evm_27.TU.AmTr_v1.0_scaffold00035.53, evm_27.TU.AmTr_v1.0_scaffold00035.56, evm_27.TU.AmTr_v1.0_scaffold00035.6, evm_27.TU.AmTr_v1.0_scaffold00035.60, evm_27.TU.AmTr_v1.0_scaffold00035.61, evm_27.TU.AmTr_v1.0_scaffold00035.64, evm_27.TU.AmTr_v1.0_scaffold00035.7, evm_27.TU.AmTr_v1.0_scaffold00035.8, evm_27.TU.AmTr_v1.0_scaffold00036.102, evm_27.TU.AmTr_v1.0_scaffold00036.106, evm_27.TU.AmTr_v1.0_scaffold00036.108, evm_27.TU.AmTr_v1.0_scaffold00036.111, evm_27.TU.AmTr_v1.0_scaffold00036.118,
evm_27.TU.AmTr_v1.0_scaffold00036.120, evm_27.TU.AmTr_v1.0_scaffold00036.123, evm_27.TU.AmTr_v1.0_scaffold00036.125, evm_27.TU.AmTr_v1.0_scaffold00036.127, evm_27.TU.AmTr_v1.0_scaffold00036.128, evm_27.TU.AmTr_v1.0_scaffold00036.129, evm_27.TU.AmTr_v1.0_scaffold00036.13, evm_27.TU.AmTr_v1.0_scaffold00036.134, evm_27.TU.AmTr_v1.0_scaffold00036.14, evm_27.TU.AmTr_v1.0_scaffold00036.141, evm_27.TU.AmTr_v1.0_scaffold00036.142, evm_27.TU.AmTr_v1.0_scaffold00036.146, evm_27.TU.AmTr_v1.0_scaffold00036.148, evm_27.TU.AmTr_v1.0_scaffold00036.149, evm_27.TU.AmTr_v1.0_scaffold00036.153, evm_27.TU.AmTr_v1.0_scaffold00036.155, evm_27.TU.AmTr_v1.0_scaffold00036.156, evm_27.TU.AmTr_v1.0_scaffold00036.157, evm_27.TU.AmTr_v1.0_scaffold00036.159, evm_27.TU.AmTr_v1.0_scaffold00036.160, evm_27.TU.AmTr_v1.0_scaffold00036.161, evm_27.TU.AmTr_v1.0_scaffold00036.163, evm_27.TU.AmTr_v1.0_scaffold00036.166, evm_27.TU.AmTr_v1.0_scaffold00036.168, evm_27.TU.AmTr_v1.0_scaffold00036.169,
evm_27.TU.AmTr_v1.0_scaffold00036.172, evm_27.TU.AmTr_v1.0_scaffold00036.173, evm_27.TU.AmTr_v1.0_scaffold00036.175, evm_27.TU.AmTr_v1.0_scaffold00036.176, evm_27.TU.AmTr_v1.0_scaffold00036.177, evm_27.TU.AmTr_v1.0_scaffold00036.179, evm_27.TU.AmTr_v1.0_scaffold00036.180, evm_27.TU.AmTr_v1.0_scaffold00036.183, evm_27.TU.AmTr_v1.0_scaffold00036.186, evm_27.TU.AmTr_v1.0_scaffold00036.188, evm_27.TU.AmTr_v1.0_scaffold00036.19, evm_27.TU.AmTr_v1.0_scaffold00036.190, evm_27.TU.AmTr_v1.0_scaffold00036.192, evm_27.TU.AmTr_v1.0_scaffold00036.193, evm_27.TU.AmTr_v1.0_scaffold00036.194, evm_27.TU.AmTr_v1.0_scaffold00036.22, evm_27.TU.AmTr_v1.0_scaffold00036.23, evm_27.TU.AmTr_v1.0_scaffold00036.24, evm_27.TU.AmTr_v1.0_scaffold00036.26, evm_27.TU.AmTr_v1.0_scaffold00036.29, evm_27.TU.AmTr_v1.0_scaffold00036.30, evm_27.TU.AmTr_v1.0_scaffold00036.34, evm_27.TU.AmTr_v1.0_scaffold00036.38, evm_27.TU.AmTr_v1.0_scaffold00036.40, evm_27.TU.AmTr_v1.0_scaffold00036.41,
evm_27.TU.AmTr_v1.0_scaffold00036.44, evm_27.TU.AmTr_v1.0_scaffold00036.45, evm_27.TU.AmTr_v1.0_scaffold00036.48, evm_27.TU.AmTr_v1.0_scaffold00036.52, evm_27.TU.AmTr_v1.0_scaffold00036.54, evm_27.TU.AmTr_v1.0_scaffold00036.56, evm_27.TU.AmTr_v1.0_scaffold00036.57, evm_27.TU.AmTr_v1.0_scaffold00036.63, evm_27.TU.AmTr_v1.0_scaffold00036.67, evm_27.TU.AmTr_v1.0_scaffold00036.69, evm_27.TU.AmTr_v1.0_scaffold00036.70, evm_27.TU.AmTr_v1.0_scaffold00036.71, evm_27.TU.AmTr_v1.0_scaffold00036.74, evm_27.TU.AmTr_v1.0_scaffold00036.75, evm_27.TU.AmTr_v1.0_scaffold00036.76, evm_27.TU.AmTr_v1.0_scaffold00036.77, evm_27.TU.AmTr_v1.0_scaffold00036.78, evm_27.TU.AmTr_v1.0_scaffold00036.83, evm_27.TU.AmTr_v1.0_scaffold00036.89, evm_27.TU.AmTr_v1.0_scaffold00036.91, evm_27.TU.AmTr_v1.0_scaffold00036.95, evm_27.TU.AmTr_v1.0_scaffold00037.100, evm_27.TU.AmTr_v1.0_scaffold00037.107, evm_27.TU.AmTr_v1.0_scaffold00037.109, evm_27.TU.AmTr_v1.0_scaffold00037.110,
evm_27.TU.AmTr_v1.0_scaffold00037.112, evm_27.TU.AmTr_v1.0_scaffold00037.113, evm_27.TU.AmTr_v1.0_scaffold00037.114, evm_27.TU.AmTr_v1.0_scaffold00037.118, evm_27.TU.AmTr_v1.0_scaffold00037.119, evm_27.TU.AmTr_v1.0_scaffold00037.121, evm_27.TU.AmTr_v1.0_scaffold00037.125, evm_27.TU.AmTr_v1.0_scaffold00037.127, evm_27.TU.AmTr_v1.0_scaffold00037.139, evm_27.TU.AmTr_v1.0_scaffold00037.15, evm_27.TU.AmTr_v1.0_scaffold00037.150, evm_27.TU.AmTr_v1.0_scaffold00037.151, evm_27.TU.AmTr_v1.0_scaffold00037.152, evm_27.TU.AmTr_v1.0_scaffold00037.153, evm_27.TU.AmTr_v1.0_scaffold00037.155, evm_27.TU.AmTr_v1.0_scaffold00037.156, evm_27.TU.AmTr_v1.0_scaffold00037.159, evm_27.TU.AmTr_v1.0_scaffold00037.16, evm_27.TU.AmTr_v1.0_scaffold00037.161, evm_27.TU.AmTr_v1.0_scaffold00037.163, evm_27.TU.AmTr_v1.0_scaffold00037.17, evm_27.TU.AmTr_v1.0_scaffold00037.18, evm_27.TU.AmTr_v1.0_scaffold00037.21, evm_27.TU.AmTr_v1.0_scaffold00037.22, evm_27.TU.AmTr_v1.0_scaffold00037.29,
evm_27.TU.AmTr_v1.0_scaffold00037.30, evm_27.TU.AmTr_v1.0_scaffold00037.34, evm_27.TU.AmTr_v1.0_scaffold00037.35, evm_27.TU.AmTr_v1.0_scaffold00037.36, evm_27.TU.AmTr_v1.0_scaffold00037.38, evm_27.TU.AmTr_v1.0_scaffold00037.40, evm_27.TU.AmTr_v1.0_scaffold00037.44, evm_27.TU.AmTr_v1.0_scaffold00037.48, evm_27.TU.AmTr_v1.0_scaffold00037.49, evm_27.TU.AmTr_v1.0_scaffold00037.5, evm_27.TU.AmTr_v1.0_scaffold00037.50, evm_27.TU.AmTr_v1.0_scaffold00037.53, evm_27.TU.AmTr_v1.0_scaffold00037.55, evm_27.TU.AmTr_v1.0_scaffold00037.57, evm_27.TU.AmTr_v1.0_scaffold00037.6, evm_27.TU.AmTr_v1.0_scaffold00037.60, evm_27.TU.AmTr_v1.0_scaffold00037.62, evm_27.TU.AmTr_v1.0_scaffold00037.7, evm_27.TU.AmTr_v1.0_scaffold00037.70, evm_27.TU.AmTr_v1.0_scaffold00037.71, evm_27.TU.AmTr_v1.0_scaffold00037.75, evm_27.TU.AmTr_v1.0_scaffold00037.79, evm_27.TU.AmTr_v1.0_scaffold00037.8, evm_27.TU.AmTr_v1.0_scaffold00037.81, evm_27.TU.AmTr_v1.0_scaffold00037.83,
evm_27.TU.AmTr_v1.0_scaffold00037.85, evm_27.TU.AmTr_v1.0_scaffold00037.88, evm_27.TU.AmTr_v1.0_scaffold00037.91, evm_27.TU.AmTr_v1.0_scaffold00037.94, evm_27.TU.AmTr_v1.0_scaffold00037.96, evm_27.TU.AmTr_v1.0_scaffold00037.97, evm_27.TU.AmTr_v1.0_scaffold00038.104, evm_27.TU.AmTr_v1.0_scaffold00038.108, evm_27.TU.AmTr_v1.0_scaffold00038.109, evm_27.TU.AmTr_v1.0_scaffold00038.110, evm_27.TU.AmTr_v1.0_scaffold00038.111, evm_27.TU.AmTr_v1.0_scaffold00038.112, evm_27.TU.AmTr_v1.0_scaffold00038.118, evm_27.TU.AmTr_v1.0_scaffold00038.119, evm_27.TU.AmTr_v1.0_scaffold00038.122, evm_27.TU.AmTr_v1.0_scaffold00038.125, evm_27.TU.AmTr_v1.0_scaffold00038.13, evm_27.TU.AmTr_v1.0_scaffold00038.132, evm_27.TU.AmTr_v1.0_scaffold00038.135, evm_27.TU.AmTr_v1.0_scaffold00038.143, evm_27.TU.AmTr_v1.0_scaffold00038.145, evm_27.TU.AmTr_v1.0_scaffold00038.146, evm_27.TU.AmTr_v1.0_scaffold00038.147, evm_27.TU.AmTr_v1.0_scaffold00038.149, evm_27.TU.AmTr_v1.0_scaffold00038.15,
evm_27.TU.AmTr_v1.0_scaffold00038.151, evm_27.TU.AmTr_v1.0_scaffold00038.154, evm_27.TU.AmTr_v1.0_scaffold00038.155, evm_27.TU.AmTr_v1.0_scaffold00038.156, evm_27.TU.AmTr_v1.0_scaffold00038.158, evm_27.TU.AmTr_v1.0_scaffold00038.159, evm_27.TU.AmTr_v1.0_scaffold00038.16, evm_27.TU.AmTr_v1.0_scaffold00038.162, evm_27.TU.AmTr_v1.0_scaffold00038.164, evm_27.TU.AmTr_v1.0_scaffold00038.167, evm_27.TU.AmTr_v1.0_scaffold00038.168, evm_27.TU.AmTr_v1.0_scaffold00038.171, evm_27.TU.AmTr_v1.0_scaffold00038.174, evm_27.TU.AmTr_v1.0_scaffold00038.178, evm_27.TU.AmTr_v1.0_scaffold00038.179, evm_27.TU.AmTr_v1.0_scaffold00038.18, evm_27.TU.AmTr_v1.0_scaffold00038.181, evm_27.TU.AmTr_v1.0_scaffold00038.187, evm_27.TU.AmTr_v1.0_scaffold00038.19, evm_27.TU.AmTr_v1.0_scaffold00038.190, evm_27.TU.AmTr_v1.0_scaffold00038.191, evm_27.TU.AmTr_v1.0_scaffold00038.198, evm_27.TU.AmTr_v1.0_scaffold00038.2, evm_27.TU.AmTr_v1.0_scaffold00038.200, evm_27.TU.AmTr_v1.0_scaffold00038.202,
evm_27.TU.AmTr_v1.0_scaffold00038.203, evm_27.TU.AmTr_v1.0_scaffold00038.210, evm_27.TU.AmTr_v1.0_scaffold00038.212, evm_27.TU.AmTr_v1.0_scaffold00038.22, evm_27.TU.AmTr_v1.0_scaffold00038.221, evm_27.TU.AmTr_v1.0_scaffold00038.227, evm_27.TU.AmTr_v1.0_scaffold00038.228, evm_27.TU.AmTr_v1.0_scaffold00038.234, evm_27.TU.AmTr_v1.0_scaffold00038.235, evm_27.TU.AmTr_v1.0_scaffold00038.236, evm_27.TU.AmTr_v1.0_scaffold00038.237, evm_27.TU.AmTr_v1.0_scaffold00038.238, evm_27.TU.AmTr_v1.0_scaffold00038.239, evm_27.TU.AmTr_v1.0_scaffold00038.240, evm_27.TU.AmTr_v1.0_scaffold00038.241, evm_27.TU.AmTr_v1.0_scaffold00038.244, evm_27.TU.AmTr_v1.0_scaffold00038.245, evm_27.TU.AmTr_v1.0_scaffold00038.247, evm_27.TU.AmTr_v1.0_scaffold00038.248, evm_27.TU.AmTr_v1.0_scaffold00038.25, evm_27.TU.AmTr_v1.0_scaffold00038.26, evm_27.TU.AmTr_v1.0_scaffold00038.27, evm_27.TU.AmTr_v1.0_scaffold00038.28, evm_27.TU.AmTr_v1.0_scaffold00038.30, evm_27.TU.AmTr_v1.0_scaffold00038.33,
evm_27.TU.AmTr_v1.0_scaffold00038.34, evm_27.TU.AmTr_v1.0_scaffold00038.35, evm_27.TU.AmTr_v1.0_scaffold00038.36, evm_27.TU.AmTr_v1.0_scaffold00038.38, evm_27.TU.AmTr_v1.0_scaffold00038.39, evm_27.TU.AmTr_v1.0_scaffold00038.4, evm_27.TU.AmTr_v1.0_scaffold00038.40, evm_27.TU.AmTr_v1.0_scaffold00038.41, evm_27.TU.AmTr_v1.0_scaffold00038.42, evm_27.TU.AmTr_v1.0_scaffold00038.43, evm_27.TU.AmTr_v1.0_scaffold00038.45, evm_27.TU.AmTr_v1.0_scaffold00038.47, evm_27.TU.AmTr_v1.0_scaffold00038.49, evm_27.TU.AmTr_v1.0_scaffold00038.51, evm_27.TU.AmTr_v1.0_scaffold00038.52, evm_27.TU.AmTr_v1.0_scaffold00038.58, evm_27.TU.AmTr_v1.0_scaffold00038.59, evm_27.TU.AmTr_v1.0_scaffold00038.6, evm_27.TU.AmTr_v1.0_scaffold00038.61, evm_27.TU.AmTr_v1.0_scaffold00038.62, evm_27.TU.AmTr_v1.0_scaffold00038.64, evm_27.TU.AmTr_v1.0_scaffold00038.65, evm_27.TU.AmTr_v1.0_scaffold00038.66, evm_27.TU.AmTr_v1.0_scaffold00038.67, evm_27.TU.AmTr_v1.0_scaffold00038.69,
evm_27.TU.AmTr_v1.0_scaffold00038.7, evm_27.TU.AmTr_v1.0_scaffold00038.73, evm_27.TU.AmTr_v1.0_scaffold00038.74, evm_27.TU.AmTr_v1.0_scaffold00038.75, evm_27.TU.AmTr_v1.0_scaffold00038.76, evm_27.TU.AmTr_v1.0_scaffold00038.77, evm_27.TU.AmTr_v1.0_scaffold00038.78, evm_27.TU.AmTr_v1.0_scaffold00038.8, evm_27.TU.AmTr_v1.0_scaffold00038.81, evm_27.TU.AmTr_v1.0_scaffold00038.82, evm_27.TU.AmTr_v1.0_scaffold00038.83, evm_27.TU.AmTr_v1.0_scaffold00038.84, evm_27.TU.AmTr_v1.0_scaffold00038.86, evm_27.TU.AmTr_v1.0_scaffold00038.87, evm_27.TU.AmTr_v1.0_scaffold00038.88, evm_27.TU.AmTr_v1.0_scaffold00038.89, evm_27.TU.AmTr_v1.0_scaffold00038.90, evm_27.TU.AmTr_v1.0_scaffold00038.92, evm_27.TU.AmTr_v1.0_scaffold00038.93, evm_27.TU.AmTr_v1.0_scaffold00038.95, evm_27.TU.AmTr_v1.0_scaffold00038.99, evm_27.TU.AmTr_v1.0_scaffold00039.100, evm_27.TU.AmTr_v1.0_scaffold00039.102, evm_27.TU.AmTr_v1.0_scaffold00039.103, evm_27.TU.AmTr_v1.0_scaffold00039.105,
evm_27.TU.AmTr_v1.0_scaffold00039.106, evm_27.TU.AmTr_v1.0_scaffold00039.107, evm_27.TU.AmTr_v1.0_scaffold00039.108, evm_27.TU.AmTr_v1.0_scaffold00039.112, evm_27.TU.AmTr_v1.0_scaffold00039.113, evm_27.TU.AmTr_v1.0_scaffold00039.118, evm_27.TU.AmTr_v1.0_scaffold00039.12, evm_27.TU.AmTr_v1.0_scaffold00039.13, evm_27.TU.AmTr_v1.0_scaffold00039.133, evm_27.TU.AmTr_v1.0_scaffold00039.14, evm_27.TU.AmTr_v1.0_scaffold00039.145, evm_27.TU.AmTr_v1.0_scaffold00039.146, evm_27.TU.AmTr_v1.0_scaffold00039.147, evm_27.TU.AmTr_v1.0_scaffold00039.15, evm_27.TU.AmTr_v1.0_scaffold00039.150, evm_27.TU.AmTr_v1.0_scaffold00039.151, evm_27.TU.AmTr_v1.0_scaffold00039.152, evm_27.TU.AmTr_v1.0_scaffold00039.154, evm_27.TU.AmTr_v1.0_scaffold00039.157, evm_27.TU.AmTr_v1.0_scaffold00039.158, evm_27.TU.AmTr_v1.0_scaffold00039.16, evm_27.TU.AmTr_v1.0_scaffold00039.161, evm_27.TU.AmTr_v1.0_scaffold00039.166, evm_27.TU.AmTr_v1.0_scaffold00039.168, evm_27.TU.AmTr_v1.0_scaffold00039.169,
evm_27.TU.AmTr_v1.0_scaffold00039.17, evm_27.TU.AmTr_v1.0_scaffold00039.170, evm_27.TU.AmTr_v1.0_scaffold00039.175, evm_27.TU.AmTr_v1.0_scaffold00039.181, evm_27.TU.AmTr_v1.0_scaffold00039.183, evm_27.TU.AmTr_v1.0_scaffold00039.184, evm_27.TU.AmTr_v1.0_scaffold00039.185, evm_27.TU.AmTr_v1.0_scaffold00039.19, evm_27.TU.AmTr_v1.0_scaffold00039.191, evm_27.TU.AmTr_v1.0_scaffold00039.192, evm_27.TU.AmTr_v1.0_scaffold00039.193, evm_27.TU.AmTr_v1.0_scaffold00039.195, evm_27.TU.AmTr_v1.0_scaffold00039.196, evm_27.TU.AmTr_v1.0_scaffold00039.2, evm_27.TU.AmTr_v1.0_scaffold00039.20, evm_27.TU.AmTr_v1.0_scaffold00039.200, evm_27.TU.AmTr_v1.0_scaffold00039.204, evm_27.TU.AmTr_v1.0_scaffold00039.205, evm_27.TU.AmTr_v1.0_scaffold00039.206, evm_27.TU.AmTr_v1.0_scaffold00039.207, evm_27.TU.AmTr_v1.0_scaffold00039.208, evm_27.TU.AmTr_v1.0_scaffold00039.21, evm_27.TU.AmTr_v1.0_scaffold00039.210, evm_27.TU.AmTr_v1.0_scaffold00039.211, evm_27.TU.AmTr_v1.0_scaffold00039.212,
evm_27.TU.AmTr_v1.0_scaffold00039.216, evm_27.TU.AmTr_v1.0_scaffold00039.22, evm_27.TU.AmTr_v1.0_scaffold00039.221, evm_27.TU.AmTr_v1.0_scaffold00039.222, evm_27.TU.AmTr_v1.0_scaffold00039.224, evm_27.TU.AmTr_v1.0_scaffold00039.226, evm_27.TU.AmTr_v1.0_scaffold00039.227, evm_27.TU.AmTr_v1.0_scaffold00039.228, evm_27.TU.AmTr_v1.0_scaffold00039.231, evm_27.TU.AmTr_v1.0_scaffold00039.24, evm_27.TU.AmTr_v1.0_scaffold00039.27, evm_27.TU.AmTr_v1.0_scaffold00039.28, evm_27.TU.AmTr_v1.0_scaffold00039.29, evm_27.TU.AmTr_v1.0_scaffold00039.31, evm_27.TU.AmTr_v1.0_scaffold00039.33, evm_27.TU.AmTr_v1.0_scaffold00039.34, evm_27.TU.AmTr_v1.0_scaffold00039.44, evm_27.TU.AmTr_v1.0_scaffold00039.46, evm_27.TU.AmTr_v1.0_scaffold00039.5, evm_27.TU.AmTr_v1.0_scaffold00039.50, evm_27.TU.AmTr_v1.0_scaffold00039.53, evm_27.TU.AmTr_v1.0_scaffold00039.54, evm_27.TU.AmTr_v1.0_scaffold00039.56, evm_27.TU.AmTr_v1.0_scaffold00039.58, evm_27.TU.AmTr_v1.0_scaffold00039.6,
evm_27.TU.AmTr_v1.0_scaffold00039.61, evm_27.TU.AmTr_v1.0_scaffold00039.65, evm_27.TU.AmTr_v1.0_scaffold00039.66, evm_27.TU.AmTr_v1.0_scaffold00039.67, evm_27.TU.AmTr_v1.0_scaffold00039.68, evm_27.TU.AmTr_v1.0_scaffold00039.69, evm_27.TU.AmTr_v1.0_scaffold00039.73, evm_27.TU.AmTr_v1.0_scaffold00039.75, evm_27.TU.AmTr_v1.0_scaffold00039.76, evm_27.TU.AmTr_v1.0_scaffold00039.78, evm_27.TU.AmTr_v1.0_scaffold00039.79, evm_27.TU.AmTr_v1.0_scaffold00039.8, evm_27.TU.AmTr_v1.0_scaffold00039.84, evm_27.TU.AmTr_v1.0_scaffold00039.86, evm_27.TU.AmTr_v1.0_scaffold00039.9, evm_27.TU.AmTr_v1.0_scaffold00039.91, evm_27.TU.AmTr_v1.0_scaffold00039.95, evm_27.TU.AmTr_v1.0_scaffold00039.99, evm_27.TU.AmTr_v1.0_scaffold00040.1, evm_27.TU.AmTr_v1.0_scaffold00040.101, evm_27.TU.AmTr_v1.0_scaffold00040.102, evm_27.TU.AmTr_v1.0_scaffold00040.103, evm_27.TU.AmTr_v1.0_scaffold00040.105, evm_27.TU.AmTr_v1.0_scaffold00040.107, evm_27.TU.AmTr_v1.0_scaffold00040.108,
evm_27.TU.AmTr_v1.0_scaffold00040.11, evm_27.TU.AmTr_v1.0_scaffold00040.110, evm_27.TU.AmTr_v1.0_scaffold00040.113, evm_27.TU.AmTr_v1.0_scaffold00040.116, evm_27.TU.AmTr_v1.0_scaffold00040.118, evm_27.TU.AmTr_v1.0_scaffold00040.12, evm_27.TU.AmTr_v1.0_scaffold00040.124, evm_27.TU.AmTr_v1.0_scaffold00040.126, evm_27.TU.AmTr_v1.0_scaffold00040.128, evm_27.TU.AmTr_v1.0_scaffold00040.129, evm_27.TU.AmTr_v1.0_scaffold00040.130, evm_27.TU.AmTr_v1.0_scaffold00040.132, evm_27.TU.AmTr_v1.0_scaffold00040.134, evm_27.TU.AmTr_v1.0_scaffold00040.136, evm_27.TU.AmTr_v1.0_scaffold00040.137, evm_27.TU.AmTr_v1.0_scaffold00040.138, evm_27.TU.AmTr_v1.0_scaffold00040.139, evm_27.TU.AmTr_v1.0_scaffold00040.14, evm_27.TU.AmTr_v1.0_scaffold00040.146, evm_27.TU.AmTr_v1.0_scaffold00040.148, evm_27.TU.AmTr_v1.0_scaffold00040.158, evm_27.TU.AmTr_v1.0_scaffold00040.159, evm_27.TU.AmTr_v1.0_scaffold00040.160, evm_27.TU.AmTr_v1.0_scaffold00040.165, evm_27.TU.AmTr_v1.0_scaffold00040.167,
evm_27.TU.AmTr_v1.0_scaffold00040.168, evm_27.TU.AmTr_v1.0_scaffold00040.169, evm_27.TU.AmTr_v1.0_scaffold00040.170, evm_27.TU.AmTr_v1.0_scaffold00040.172, evm_27.TU.AmTr_v1.0_scaffold00040.175, evm_27.TU.AmTr_v1.0_scaffold00040.177, evm_27.TU.AmTr_v1.0_scaffold00040.179, evm_27.TU.AmTr_v1.0_scaffold00040.181, evm_27.TU.AmTr_v1.0_scaffold00040.183, evm_27.TU.AmTr_v1.0_scaffold00040.185, evm_27.TU.AmTr_v1.0_scaffold00040.188, evm_27.TU.AmTr_v1.0_scaffold00040.189, evm_27.TU.AmTr_v1.0_scaffold00040.19, evm_27.TU.AmTr_v1.0_scaffold00040.190, evm_27.TU.AmTr_v1.0_scaffold00040.191, evm_27.TU.AmTr_v1.0_scaffold00040.192, evm_27.TU.AmTr_v1.0_scaffold00040.194, evm_27.TU.AmTr_v1.0_scaffold00040.195, evm_27.TU.AmTr_v1.0_scaffold00040.196, evm_27.TU.AmTr_v1.0_scaffold00040.198, evm_27.TU.AmTr_v1.0_scaffold00040.2, evm_27.TU.AmTr_v1.0_scaffold00040.200, evm_27.TU.AmTr_v1.0_scaffold00040.201, evm_27.TU.AmTr_v1.0_scaffold00040.203, evm_27.TU.AmTr_v1.0_scaffold00040.204,
evm_27.TU.AmTr_v1.0_scaffold00040.205, evm_27.TU.AmTr_v1.0_scaffold00040.207, evm_27.TU.AmTr_v1.0_scaffold00040.209, evm_27.TU.AmTr_v1.0_scaffold00040.21, evm_27.TU.AmTr_v1.0_scaffold00040.210, evm_27.TU.AmTr_v1.0_scaffold00040.211, evm_27.TU.AmTr_v1.0_scaffold00040.212, evm_27.TU.AmTr_v1.0_scaffold00040.213, evm_27.TU.AmTr_v1.0_scaffold00040.214, evm_27.TU.AmTr_v1.0_scaffold00040.217, evm_27.TU.AmTr_v1.0_scaffold00040.220, evm_27.TU.AmTr_v1.0_scaffold00040.221, evm_27.TU.AmTr_v1.0_scaffold00040.222, evm_27.TU.AmTr_v1.0_scaffold00040.223, evm_27.TU.AmTr_v1.0_scaffold00040.226, evm_27.TU.AmTr_v1.0_scaffold00040.23, evm_27.TU.AmTr_v1.0_scaffold00040.233, evm_27.TU.AmTr_v1.0_scaffold00040.239, evm_27.TU.AmTr_v1.0_scaffold00040.241, evm_27.TU.AmTr_v1.0_scaffold00040.242, evm_27.TU.AmTr_v1.0_scaffold00040.243, evm_27.TU.AmTr_v1.0_scaffold00040.244, evm_27.TU.AmTr_v1.0_scaffold00040.245, evm_27.TU.AmTr_v1.0_scaffold00040.246, evm_27.TU.AmTr_v1.0_scaffold00040.248,
evm_27.TU.AmTr_v1.0_scaffold00040.25, evm_27.TU.AmTr_v1.0_scaffold00040.252, evm_27.TU.AmTr_v1.0_scaffold00040.253, evm_27.TU.AmTr_v1.0_scaffold00040.255, evm_27.TU.AmTr_v1.0_scaffold00040.256, evm_27.TU.AmTr_v1.0_scaffold00040.259, evm_27.TU.AmTr_v1.0_scaffold00040.26, evm_27.TU.AmTr_v1.0_scaffold00040.261, evm_27.TU.AmTr_v1.0_scaffold00040.262, evm_27.TU.AmTr_v1.0_scaffold00040.264, evm_27.TU.AmTr_v1.0_scaffold00040.268, evm_27.TU.AmTr_v1.0_scaffold00040.269, evm_27.TU.AmTr_v1.0_scaffold00040.272, evm_27.TU.AmTr_v1.0_scaffold00040.275, evm_27.TU.AmTr_v1.0_scaffold00040.278, evm_27.TU.AmTr_v1.0_scaffold00040.279, evm_27.TU.AmTr_v1.0_scaffold00040.28, evm_27.TU.AmTr_v1.0_scaffold00040.282, evm_27.TU.AmTr_v1.0_scaffold00040.286, evm_27.TU.AmTr_v1.0_scaffold00040.287, evm_27.TU.AmTr_v1.0_scaffold00040.290, evm_27.TU.AmTr_v1.0_scaffold00040.292, evm_27.TU.AmTr_v1.0_scaffold00040.297, evm_27.TU.AmTr_v1.0_scaffold00040.298, evm_27.TU.AmTr_v1.0_scaffold00040.299,
evm_27.TU.AmTr_v1.0_scaffold00040.30, evm_27.TU.AmTr_v1.0_scaffold00040.300, evm_27.TU.AmTr_v1.0_scaffold00040.301, evm_27.TU.AmTr_v1.0_scaffold00040.36, evm_27.TU.AmTr_v1.0_scaffold00040.38, evm_27.TU.AmTr_v1.0_scaffold00040.39, evm_27.TU.AmTr_v1.0_scaffold00040.4, evm_27.TU.AmTr_v1.0_scaffold00040.40, evm_27.TU.AmTr_v1.0_scaffold00040.47, evm_27.TU.AmTr_v1.0_scaffold00040.50, evm_27.TU.AmTr_v1.0_scaffold00040.51, evm_27.TU.AmTr_v1.0_scaffold00040.52, evm_27.TU.AmTr_v1.0_scaffold00040.53, evm_27.TU.AmTr_v1.0_scaffold00040.55, evm_27.TU.AmTr_v1.0_scaffold00040.56, evm_27.TU.AmTr_v1.0_scaffold00040.58, evm_27.TU.AmTr_v1.0_scaffold00040.59, evm_27.TU.AmTr_v1.0_scaffold00040.66, evm_27.TU.AmTr_v1.0_scaffold00040.67, evm_27.TU.AmTr_v1.0_scaffold00040.70, evm_27.TU.AmTr_v1.0_scaffold00040.75, evm_27.TU.AmTr_v1.0_scaffold00040.76, evm_27.TU.AmTr_v1.0_scaffold00040.78, evm_27.TU.AmTr_v1.0_scaffold00040.80, evm_27.TU.AmTr_v1.0_scaffold00040.84,
evm_27.TU.AmTr_v1.0_scaffold00040.85, evm_27.TU.AmTr_v1.0_scaffold00040.86, evm_27.TU.AmTr_v1.0_scaffold00040.87, evm_27.TU.AmTr_v1.0_scaffold00040.89, evm_27.TU.AmTr_v1.0_scaffold00040.90, evm_27.TU.AmTr_v1.0_scaffold00040.92, evm_27.TU.AmTr_v1.0_scaffold00040.95, evm_27.TU.AmTr_v1.0_scaffold00040.96, evm_27.TU.AmTr_v1.0_scaffold00040.97, evm_27.TU.AmTr_v1.0_scaffold00040.99, evm_27.TU.AmTr_v1.0_scaffold00041.10, evm_27.TU.AmTr_v1.0_scaffold00041.101, evm_27.TU.AmTr_v1.0_scaffold00041.102, evm_27.TU.AmTr_v1.0_scaffold00041.104, evm_27.TU.AmTr_v1.0_scaffold00041.107, evm_27.TU.AmTr_v1.0_scaffold00041.108, evm_27.TU.AmTr_v1.0_scaffold00041.109, evm_27.TU.AmTr_v1.0_scaffold00041.11, evm_27.TU.AmTr_v1.0_scaffold00041.110, evm_27.TU.AmTr_v1.0_scaffold00041.111, evm_27.TU.AmTr_v1.0_scaffold00041.113, evm_27.TU.AmTr_v1.0_scaffold00041.114, evm_27.TU.AmTr_v1.0_scaffold00041.116, evm_27.TU.AmTr_v1.0_scaffold00041.117, evm_27.TU.AmTr_v1.0_scaffold00041.118,
evm_27.TU.AmTr_v1.0_scaffold00041.119, evm_27.TU.AmTr_v1.0_scaffold00041.12, evm_27.TU.AmTr_v1.0_scaffold00041.125, evm_27.TU.AmTr_v1.0_scaffold00041.13, evm_27.TU.AmTr_v1.0_scaffold00041.130, evm_27.TU.AmTr_v1.0_scaffold00041.145, evm_27.TU.AmTr_v1.0_scaffold00041.150, evm_27.TU.AmTr_v1.0_scaffold00041.158, evm_27.TU.AmTr_v1.0_scaffold00041.16, evm_27.TU.AmTr_v1.0_scaffold00041.160, evm_27.TU.AmTr_v1.0_scaffold00041.161, evm_27.TU.AmTr_v1.0_scaffold00041.162, evm_27.TU.AmTr_v1.0_scaffold00041.163, evm_27.TU.AmTr_v1.0_scaffold00041.165, evm_27.TU.AmTr_v1.0_scaffold00041.166, evm_27.TU.AmTr_v1.0_scaffold00041.169, evm_27.TU.AmTr_v1.0_scaffold00041.17, evm_27.TU.AmTr_v1.0_scaffold00041.170, evm_27.TU.AmTr_v1.0_scaffold00041.174, evm_27.TU.AmTr_v1.0_scaffold00041.176, evm_27.TU.AmTr_v1.0_scaffold00041.177, evm_27.TU.AmTr_v1.0_scaffold00041.178, evm_27.TU.AmTr_v1.0_scaffold00041.179, evm_27.TU.AmTr_v1.0_scaffold00041.180, evm_27.TU.AmTr_v1.0_scaffold00041.181,
evm_27.TU.AmTr_v1.0_scaffold00041.182, evm_27.TU.AmTr_v1.0_scaffold00041.186, evm_27.TU.AmTr_v1.0_scaffold00041.187, evm_27.TU.AmTr_v1.0_scaffold00041.188, evm_27.TU.AmTr_v1.0_scaffold00041.19, evm_27.TU.AmTr_v1.0_scaffold00041.191, evm_27.TU.AmTr_v1.0_scaffold00041.193, evm_27.TU.AmTr_v1.0_scaffold00041.196, evm_27.TU.AmTr_v1.0_scaffold00041.198, evm_27.TU.AmTr_v1.0_scaffold00041.199, evm_27.TU.AmTr_v1.0_scaffold00041.207, evm_27.TU.AmTr_v1.0_scaffold00041.210, evm_27.TU.AmTr_v1.0_scaffold00041.214, evm_27.TU.AmTr_v1.0_scaffold00041.216, evm_27.TU.AmTr_v1.0_scaffold00041.217, evm_27.TU.AmTr_v1.0_scaffold00041.219, evm_27.TU.AmTr_v1.0_scaffold00041.22, evm_27.TU.AmTr_v1.0_scaffold00041.220, evm_27.TU.AmTr_v1.0_scaffold00041.224, evm_27.TU.AmTr_v1.0_scaffold00041.225, evm_27.TU.AmTr_v1.0_scaffold00041.226, evm_27.TU.AmTr_v1.0_scaffold00041.227, evm_27.TU.AmTr_v1.0_scaffold00041.23, evm_27.TU.AmTr_v1.0_scaffold00041.230, evm_27.TU.AmTr_v1.0_scaffold00041.231,
evm_27.TU.AmTr_v1.0_scaffold00041.233, evm_27.TU.AmTr_v1.0_scaffold00041.235, evm_27.TU.AmTr_v1.0_scaffold00041.237, evm_27.TU.AmTr_v1.0_scaffold00041.238, evm_27.TU.AmTr_v1.0_scaffold00041.24, evm_27.TU.AmTr_v1.0_scaffold00041.240, evm_27.TU.AmTr_v1.0_scaffold00041.247, evm_27.TU.AmTr_v1.0_scaffold00041.25, evm_27.TU.AmTr_v1.0_scaffold00041.251, evm_27.TU.AmTr_v1.0_scaffold00041.253, evm_27.TU.AmTr_v1.0_scaffold00041.255, evm_27.TU.AmTr_v1.0_scaffold00041.256, evm_27.TU.AmTr_v1.0_scaffold00041.257, evm_27.TU.AmTr_v1.0_scaffold00041.258, evm_27.TU.AmTr_v1.0_scaffold00041.26, evm_27.TU.AmTr_v1.0_scaffold00041.261, evm_27.TU.AmTr_v1.0_scaffold00041.264, evm_27.TU.AmTr_v1.0_scaffold00041.268, evm_27.TU.AmTr_v1.0_scaffold00041.272, evm_27.TU.AmTr_v1.0_scaffold00041.273, evm_27.TU.AmTr_v1.0_scaffold00041.279, evm_27.TU.AmTr_v1.0_scaffold00041.28, evm_27.TU.AmTr_v1.0_scaffold00041.280, evm_27.TU.AmTr_v1.0_scaffold00041.281, evm_27.TU.AmTr_v1.0_scaffold00041.282,
evm_27.TU.AmTr_v1.0_scaffold00041.283, evm_27.TU.AmTr_v1.0_scaffold00041.286, evm_27.TU.AmTr_v1.0_scaffold00041.289, evm_27.TU.AmTr_v1.0_scaffold00041.29, evm_27.TU.AmTr_v1.0_scaffold00041.293, evm_27.TU.AmTr_v1.0_scaffold00041.298, evm_27.TU.AmTr_v1.0_scaffold00041.299, evm_27.TU.AmTr_v1.0_scaffold00041.3, evm_27.TU.AmTr_v1.0_scaffold00041.300, evm_27.TU.AmTr_v1.0_scaffold00041.34, evm_27.TU.AmTr_v1.0_scaffold00041.35, evm_27.TU.AmTr_v1.0_scaffold00041.36, evm_27.TU.AmTr_v1.0_scaffold00041.39, evm_27.TU.AmTr_v1.0_scaffold00041.41, evm_27.TU.AmTr_v1.0_scaffold00041.44, evm_27.TU.AmTr_v1.0_scaffold00041.46, evm_27.TU.AmTr_v1.0_scaffold00041.49, evm_27.TU.AmTr_v1.0_scaffold00041.50, evm_27.TU.AmTr_v1.0_scaffold00041.53, evm_27.TU.AmTr_v1.0_scaffold00041.56, evm_27.TU.AmTr_v1.0_scaffold00041.57, evm_27.TU.AmTr_v1.0_scaffold00041.58, evm_27.TU.AmTr_v1.0_scaffold00041.6, evm_27.TU.AmTr_v1.0_scaffold00041.62, evm_27.TU.AmTr_v1.0_scaffold00041.63,
evm_27.TU.AmTr_v1.0_scaffold00041.64, evm_27.TU.AmTr_v1.0_scaffold00041.66, evm_27.TU.AmTr_v1.0_scaffold00041.68, evm_27.TU.AmTr_v1.0_scaffold00041.69, evm_27.TU.AmTr_v1.0_scaffold00041.72, evm_27.TU.AmTr_v1.0_scaffold00041.73, evm_27.TU.AmTr_v1.0_scaffold00041.75, evm_27.TU.AmTr_v1.0_scaffold00041.76, evm_27.TU.AmTr_v1.0_scaffold00041.85, evm_27.TU.AmTr_v1.0_scaffold00041.86, evm_27.TU.AmTr_v1.0_scaffold00041.87, evm_27.TU.AmTr_v1.0_scaffold00041.9, evm_27.TU.AmTr_v1.0_scaffold00041.94, evm_27.TU.AmTr_v1.0_scaffold00041.95, evm_27.TU.AmTr_v1.0_scaffold00041.98, evm_27.TU.AmTr_v1.0_scaffold00042.11, evm_27.TU.AmTr_v1.0_scaffold00042.18, evm_27.TU.AmTr_v1.0_scaffold00042.2, evm_27.TU.AmTr_v1.0_scaffold00042.20, evm_27.TU.AmTr_v1.0_scaffold00042.21, evm_27.TU.AmTr_v1.0_scaffold00042.25, evm_27.TU.AmTr_v1.0_scaffold00042.34, evm_27.TU.AmTr_v1.0_scaffold00042.35, evm_27.TU.AmTr_v1.0_scaffold00042.36, evm_27.TU.AmTr_v1.0_scaffold00042.37,
evm_27.TU.AmTr_v1.0_scaffold00042.38, evm_27.TU.AmTr_v1.0_scaffold00042.41, evm_27.TU.AmTr_v1.0_scaffold00042.42, evm_27.TU.AmTr_v1.0_scaffold00042.43, evm_27.TU.AmTr_v1.0_scaffold00042.44, evm_27.TU.AmTr_v1.0_scaffold00042.45, evm_27.TU.AmTr_v1.0_scaffold00042.46, evm_27.TU.AmTr_v1.0_scaffold00042.48, evm_27.TU.AmTr_v1.0_scaffold00042.49, evm_27.TU.AmTr_v1.0_scaffold00042.50, evm_27.TU.AmTr_v1.0_scaffold00042.54, evm_27.TU.AmTr_v1.0_scaffold00042.55, evm_27.TU.AmTr_v1.0_scaffold00042.58, evm_27.TU.AmTr_v1.0_scaffold00042.59, evm_27.TU.AmTr_v1.0_scaffold00042.60, evm_27.TU.AmTr_v1.0_scaffold00042.61, evm_27.TU.AmTr_v1.0_scaffold00042.62, evm_27.TU.AmTr_v1.0_scaffold00042.67, evm_27.TU.AmTr_v1.0_scaffold00042.70, evm_27.TU.AmTr_v1.0_scaffold00042.71, evm_27.TU.AmTr_v1.0_scaffold00042.73, evm_27.TU.AmTr_v1.0_scaffold00042.74, evm_27.TU.AmTr_v1.0_scaffold00042.76, evm_27.TU.AmTr_v1.0_scaffold00042.77, evm_27.TU.AmTr_v1.0_scaffold00042.8,
evm_27.TU.AmTr_v1.0_scaffold00042.9, evm_27.TU.AmTr_v1.0_scaffold00043.12, evm_27.TU.AmTr_v1.0_scaffold00043.14, evm_27.TU.AmTr_v1.0_scaffold00043.16, evm_27.TU.AmTr_v1.0_scaffold00043.18, evm_27.TU.AmTr_v1.0_scaffold00043.23, evm_27.TU.AmTr_v1.0_scaffold00043.24, evm_27.TU.AmTr_v1.0_scaffold00043.25, evm_27.TU.AmTr_v1.0_scaffold00043.28, evm_27.TU.AmTr_v1.0_scaffold00043.3, evm_27.TU.AmTr_v1.0_scaffold00043.30, evm_27.TU.AmTr_v1.0_scaffold00043.34, evm_27.TU.AmTr_v1.0_scaffold00043.39, evm_27.TU.AmTr_v1.0_scaffold00043.4, evm_27.TU.AmTr_v1.0_scaffold00043.42, evm_27.TU.AmTr_v1.0_scaffold00043.43, evm_27.TU.AmTr_v1.0_scaffold00043.46, evm_27.TU.AmTr_v1.0_scaffold00043.47, evm_27.TU.AmTr_v1.0_scaffold00043.48, evm_27.TU.AmTr_v1.0_scaffold00043.50, evm_27.TU.AmTr_v1.0_scaffold00043.52, evm_27.TU.AmTr_v1.0_scaffold00043.56, evm_27.TU.AmTr_v1.0_scaffold00043.61, evm_27.TU.AmTr_v1.0_scaffold00043.66, evm_27.TU.AmTr_v1.0_scaffold00043.67,
evm_27.TU.AmTr_v1.0_scaffold00043.68, evm_27.TU.AmTr_v1.0_scaffold00043.7, evm_27.TU.AmTr_v1.0_scaffold00043.70, evm_27.TU.AmTr_v1.0_scaffold00043.73, evm_27.TU.AmTr_v1.0_scaffold00043.77, evm_27.TU.AmTr_v1.0_scaffold00043.79, evm_27.TU.AmTr_v1.0_scaffold00043.80, evm_27.TU.AmTr_v1.0_scaffold00043.85, evm_27.TU.AmTr_v1.0_scaffold00043.91, evm_27.TU.AmTr_v1.0_scaffold00043.92, evm_27.TU.AmTr_v1.0_scaffold00043.93, evm_27.TU.AmTr_v1.0_scaffold00044.1, evm_27.TU.AmTr_v1.0_scaffold00044.10, evm_27.TU.AmTr_v1.0_scaffold00044.102, evm_27.TU.AmTr_v1.0_scaffold00044.105, evm_27.TU.AmTr_v1.0_scaffold00044.106, evm_27.TU.AmTr_v1.0_scaffold00044.107, evm_27.TU.AmTr_v1.0_scaffold00044.108, evm_27.TU.AmTr_v1.0_scaffold00044.110, evm_27.TU.AmTr_v1.0_scaffold00044.111, evm_27.TU.AmTr_v1.0_scaffold00044.114, evm_27.TU.AmTr_v1.0_scaffold00044.120, evm_27.TU.AmTr_v1.0_scaffold00044.121, evm_27.TU.AmTr_v1.0_scaffold00044.124, evm_27.TU.AmTr_v1.0_scaffold00044.125,
evm_27.TU.AmTr_v1.0_scaffold00044.127, evm_27.TU.AmTr_v1.0_scaffold00044.128, evm_27.TU.AmTr_v1.0_scaffold00044.131, evm_27.TU.AmTr_v1.0_scaffold00044.135, evm_27.TU.AmTr_v1.0_scaffold00044.143, evm_27.TU.AmTr_v1.0_scaffold00044.147, evm_27.TU.AmTr_v1.0_scaffold00044.148, evm_27.TU.AmTr_v1.0_scaffold00044.149, evm_27.TU.AmTr_v1.0_scaffold00044.153, evm_27.TU.AmTr_v1.0_scaffold00044.154, evm_27.TU.AmTr_v1.0_scaffold00044.156, evm_27.TU.AmTr_v1.0_scaffold00044.157, evm_27.TU.AmTr_v1.0_scaffold00044.16, evm_27.TU.AmTr_v1.0_scaffold00044.163, evm_27.TU.AmTr_v1.0_scaffold00044.165, evm_27.TU.AmTr_v1.0_scaffold00044.169, evm_27.TU.AmTr_v1.0_scaffold00044.17, evm_27.TU.AmTr_v1.0_scaffold00044.170, evm_27.TU.AmTr_v1.0_scaffold00044.173, evm_27.TU.AmTr_v1.0_scaffold00044.174, evm_27.TU.AmTr_v1.0_scaffold00044.177, evm_27.TU.AmTr_v1.0_scaffold00044.178, evm_27.TU.AmTr_v1.0_scaffold00044.180, evm_27.TU.AmTr_v1.0_scaffold00044.184, evm_27.TU.AmTr_v1.0_scaffold00044.185
